Pathway: Steroid degradation - Oligella urethralis
KEGG pathway our00984
Organism: Oligella urethralis (Prokaryotes > Bacteria > Betaproteobacteria > Oligella)
Genes are placed on KEGG's reference pathway by orthology. The organism may not use every step.
Class: Metabolism > Xenobiotics biodegradation and metabolism

Reactions:
- 3-[(3aS,4S,5R,7aS)-5-Hydroxy-7a-methyl-1-oxooctahydro-1H-inden-4-yl]-3-oxopropanoyl-CoA => Acetyl-CoA + (3aS,4S,5R,7aS)-5-Hydroxy-7a-methyl-1-oxooctahydro-1H-indene-4-carboxyl-CoA. 3-[(3aS,4S,5R,7aS)-5-Hydroxy-7a-methyl-1-oxooctahydro-1H-inden-4-yl]-3-oxopropanoyl-CoA + CoA <=> (3aS,4S,5R,7aS)-5-Hydroxy-7a-methyl-1-oxooctahydro-1H-indene-4-carboxyl-CoA + Acetyl-CoA (R13479, EC 2.3.1.16). Catalysed by acetyl-CoA acyltransferase: CEQ07_10785.
- 9-Carboxy-6-methyl-3,7-dioxononanoyl-CoA => Acetyl-CoA + 7-Carboxy-4-methyl-5-oxoheptanoyl-CoA. 9-Carboxy-6-methyl-3,7-dioxononanoyl-CoA + CoA <=> 7-Carboxy-4-methyl-5-oxoheptanoyl-CoA + Acetyl-CoA (R13483, EC 2.3.1.16). Catalysed by acetyl-CoA acyltransferase: CEQ07_10785.
- (25R)-3-Oxocholest-4-en-26-oyl-CoA <=> (25S)-3-Oxocholest-4-en-26-oyl-CoA (R13462, EC 5.1.99.4). Catalysed by alpha-methylacyl-CoA racemase: CEQ07_00270.
- 3,24-Dioxocholest-4-en-26-oyl-CoA => Propanoyl-CoA + 3-Oxochol-4-en-24-oyl-CoA. 3,24-Dioxocholest-4-en-26-oyl-CoA + CoA <=> 3-Oxochol-4-en-24-oyl-CoA + Propanoyl-CoA (R13467, EC 2.3.1.16). Catalysed by acetyl-CoA acyltransferase: CEQ07_10785.
- 3,22-Dioxochol-4-en-24-oyl-CoA => Acetyl-CoA + 3-Oxopregnene-20-carboxyl-CoA. 3,22-Dioxochol-4-en-24-oyl-CoA + CoA <=> 3-Oxopregnene-20-carboxyl-CoA + Acetyl-CoA (R13471, EC 2.3.1.16). Catalysed by acetyl-CoA acyltransferase: CEQ07_10785.
